Siroheme biosynthesis in Clostridium botulinum A str. Hall

Class: Porphyrin-containing compound metabolism. Proteins placed by automatic annotation (unreviewed entries).

Other members. Genes: CBO0919 (A5I0B1)
